Organism: Denitrovibrio acetiphilus DSM 12809, genome GCF_000025725.1 (Deferribacterota); 3 of 4 orthologous groups of one pathway present.

- ProB, Glutamate 5-kinase (COG0263; EC 2.7.2.11): DACET_RS09500 (WP_013011162.1, 380 aa)
  L-glutamate + ATP = L-glutamyl 5-phosphate + ADP
- ProA, Gamma-glutamyl phosphate reductase (COG0014; EC 1.2.1.41): DACET_RS09495 (WP_013011161.1, 411 aa)
  L-glutamate 5-semialdehyde + phosphate + NADP(+) = L-glutamyl 5-phosphate + NADPH + H(+)
- ProC, Pyrroline-5-carboxylate reductase (COG0345; EC 1.5.1.2): DACET_RS07610 (WP_244392578.1, 272 aa)
  (1) L-proline + NAD(+) = (S)-1-pyrroline-5-carboxylate + NADH + 2 H(+). (2) L-proline + NADP(+) = (S)-1-pyrroline-5-carboxylate + NADPH + 2 H(+)
Not found in this genome: OCDMu (COG2423)

Pathway or system: Proline biosynthesis.
